Folate transport and metabolism - Natronococcus occultus
KEGG pathway nou04981
Organism: Natronococcus occultus (Prokaryotes > Archaea > Methanobacteriota > Natronococcus)
The steps and any description are KEGG's general ones. This genome's genes are matched to them by orthology.
Class: Organismal Systems > Digestive system

Genes
* Natoc_0783: 5-formyltetrahydrofolate cyclo-ligase [K01934; EC 6.3.3.2]
* Natoc_1551: dihydrofolate reductase [K00287; EC 1.5.1.3]
* Natoc_1537: glycine/serine hydroxymethyltransferase [K00600; EC 2.1.2.1]
* Natoc_3112: glycine/serine hydroxymethyltransferase [K00600; EC 2.1.2.1]
* Natoc_3304: glycine/serine hydroxymethyltransferase [K00600; EC 2.1.2.1]
* Natoc_1550: thymidylate synthase [K00560; EC 2.1.1.45]
